# Phosphonate and phosphinate metabolism - Bremia lactucae (lettuce downy mildew)
KEGG pathway blac00440
Organism: Bremia lactucae (lettuce downy mildew) (Eukaryotes > Protists > Stramenopiles > Oomycetes)
Genes are placed on KEGG's reference pathway by orthology. The organism may not use every step.
Only part of this genome's gene assignments is listed here.
Class: Metabolism > Metabolism of other amino acids

Reactions
* 2-Aminoethylphosphonate => CMP-2-aminoethylphosphonate. CTP + 2-Aminoethylphosphonate <=> Diphosphate + CMP-2-aminoethylphosphonate (R04247, EC 2.7.7.14). Catalysed by ethanolamine-phosphate cytidylyltransferase: CCR75_002570 (94346338).
* CMP-2-aminoethylphosphonate => Diacylglyceryl-2-aminoethylphosphonate. CMP-2-aminoethylphosphonate + 1,2-Diacyl-sn-glycerol <=> CMP + Diacylglyceryl-2-aminoethylphosphonate (R04920, EC 2.7.8.1). Catalysed by ethanolaminephosphotransferase: CCR75_001427 (94345201).
* N-Trimethyl-2-aminoethylphosphonate => CMP-N-trimethyl-2-aminoethylphosphonate. CTP + N-Trimethyl-2-aminoethylphosphonate <=> Diphosphate + CMP-N-trimethyl-2-aminoethylphosphonate (R02590, EC 2.7.7.15). Catalysed by choline-phosphate cytidylyltransferase: CCR75_002976 (94346744).
